L-histidine degradation into L-glutamate in Cytobacillus kochii

Class: Amino-acid degradation. Proteins placed by automatic annotation (unreviewed entries).

Sub-pathway: N-formimidoyl-L-glutamate from L-histidine
Step 1 of 3: histidine ammonia-lyase (EC 4.3.1.3). Genes: hutH (CKF48_03765, A0A248TE79)
  L-histidine = trans-urocanate + NH4(+) [RHEA:21232]
Step 2 of 3: urocanate hydratase (EC 4.2.1.49). Genes: hutU (CKF48_21105, A0A248TN00)
  4-imidazolone-5-propanoate = trans-urocanate + H2O [RHEA:13101]
Step 3 of 3: imidazolonepropionase (EC 3.5.2.7). Genes: hutI (CKF48_21110, A0A248TN14)
  4-imidazolone-5-propanoate + H2O = N-formimidoyl-L-glutamate [RHEA:23660]

Sub-pathway: L-glutamate from N-formimidoyl-L-glutamate (hydrolase route)
Step 1 of 1: formimidoylglutamase (EC 3.5.3.8). Genes: hutG (CKF48_16270, A0A248TKN3)
  N-formimidoyl-L-glutamate + H2O = formamide + L-glutamate [RHEA:22492]
